AGORA2 Escherichia coli ERR2221227: Nucleotide salvage pathway
Organism: Escherichia coli ERR2221227
4 reactions and 4 genes.

- Adenine + 5-Phospho-alpha-D-ribose 1-diphosphate -> AMP + Diphosphate in the cytosol. Adenine Phosphoribosyltransferase (EC 2.4.2.7, 2.4.2.8), encoded by ERR2221227.contigs.RAST.CDS.2467.
- Guanine + 5-Phospho-alpha-D-ribose 1-diphosphate -> GMP + Diphosphate in the cytosol. Guanine Phosphoribosyltransferase (EC 2.4.2.22, 2.4.2.7, 2.4.2.8), encoded by ERR2221227.contigs.RAST.CDS.3009 or ERR2221227.contigs.RAST.CDS.2329.
- Hypoxanthine + 5-Phospho-alpha-D-ribose 1-diphosphate -> IMP + Diphosphate in the cytosol. Hypoxanthine Phosphoribosyltransferase (Hypoxanthine) (EC 2.4.2.8), encoded by ERR2221227.contigs.RAST.CDS.3009.
- 5-Phospho-alpha-D-ribose 1-diphosphate + uracil -> Diphosphate + UMP in the cytosol. uracil phosphoribosyltransferase (EC 2.4.2.9), encoded by unknown gene and ERR2221227.contigs.RAST.CDS.1644.

Genes: ERR2221227.contigs.RAST.CDS.2467, ERR2221227.contigs.RAST.CDS.3009, ERR2221227.contigs.RAST.CDS.2329, ERR2221227.contigs.RAST.CDS.1644